Organism: Holospora elegans E1. Proteins placed by automatic annotation (unreviewed entries).

Sub-pathway: malonyl-CoA from acetyl-CoA
Step 1 of 1: biotin carboxylase (EC 6.3.4.14). Genes: HE1_00826 (A0A023DYG7)
  N(6)-biotinyl-L-lysyl-[protein] + hydrogencarbonate + ATP = N(6)-carboxybiotinyl-L-lysyl-[protein] + ADP + phosphate + H(+) [RHEA:13501]
Step 1 of 1: acetyl-CoA carboxytransferase (EC 2.1.3.15). Genes: accD (HE1_00139, A0A023DWS1), accA (HE1_00454, A0A023DXJ6)
  N(6)-carboxybiotinyl-L-lysyl-[protein] + acetyl-CoA = N(6)-biotinyl-L-lysyl-[protein] + malonyl-CoA [RHEA:54728]

Pathway: malonyl-CoA biosynthesis (lipid metabolism) in Holospora elegans E1.
